Glyoxylate and dicarboxylate metabolism in Terracidiphilus gabretensis S55
Subsystem of EMBL GEMs Terracidiphilus gabretensis S55, a genome-scale metabolic model of Terracidiphilus gabretensis S55. It holds 4 reactions and 4 genes.
The model file names no subsystems; reactions are grouped by the subsystem or pathway that their identifiers have in BiGG, VMH, KEGG or MetaCyc, so a group may be only a fragment of its pathway.

- Glycolate + O2 -> Glyoxylate + Hydrogen peroxide in the cytosol. Glycolate oxidase (EC 1.1.3.15), encoded by WP_082661933.1.
- Glyoxylate + H2O + NAD+ -> 2 H+ + NADH + Oxalate in the cytosol. Glyoxylate oxidase, encoded by WP_058189249.1.
- Glyoxylate + L-Serine <-> Glycine + Hydroxypyruvate in the cytosol. Serine-glyoxilate aminotransferase (EC 2.6.1.45), encoded by WP_058188838.1.
- Glycine + H2O + O2 -> Glyoxylate + Hydrogen peroxide + Ammonium in the cytosol. Glycine oxidase (EC 1.4.3.19, 1.4.3.3), encoded by WP_058187996.1.

Genes: WP_058189249.1, WP_082661933.1, WP_058187996.1, WP_058188838.1